Organism: Endozoicomonas montiporae. Proteins placed by automatic annotation (unreviewed entries).

Sub-pathway: NAD(+) from deamido-NAD(+) (L-Gln route)
Step 1 of 1: NAD(+) synthase (glutamine-hydrolyzing) (EC 6.3.5.1). Genes: nadE (GZ77_08720, A0A081N7L7)
  deamido-NAD(+) + L-glutamine + ATP + H2O = L-glutamate + AMP + diphosphate + NAD(+) + H(+) [RHEA:24384]

Sub-pathway: iminoaspartate from L-aspartate (oxidase route)
Step 1 of 1: L-aspartate oxidase (EC 1.4.3.16). Genes: GZ77_01510 (A0A081NA82)
  L-aspartate + O2 = iminosuccinate + H2O2 [RHEA:25876]

Sub-pathway: nicotinate D-ribonucleotide from nicotinate
Step 1 of 1: nicotinate phosphoribosyltransferase (EC 6.3.4.21). Genes: pncB (GZ77_05985, A0A081NC43)
  5-phospho-alpha-D-ribose 1-diphosphate + nicotinate + ATP + H2O = nicotinate beta-D-ribonucleotide + ADP + phosphate + diphosphate [RHEA:36163]

Not placed at a step:
Other members. Genes: GZ77_11485 (A0A081N8V6), GZ77_00780 (A0A081N9X8)

Pathway: NAD(+) biosynthesis (cofactor biosynthesis) in Endozoicomonas montiporae.
